L-kynurenine degradation in Pseudocercospora fijiensis CIRAD86

Class: Amino-acid degradation. Proteins placed by automatic annotation (unreviewed entries).

Sub-pathway: L-alanine and anthranilate from L-kynurenine
Step 1 of 1: kynureninase (EC 3.7.1.3). Genes: BNA5 (MYCFIDRAFT_78792, M2ZRW2)
  3-hydroxy-L-kynurenine + H2O = 3-hydroxyanthranilate + L-alanine + H(+) [RHEA:25143]
  L-kynurenine + H2O = anthranilate + L-alanine + H(+) [RHEA:16813]
